Organism: Alkalibacterium kapii. Proteins placed by automatic annotation (unreviewed entries).

Sub-pathway: L-tryptophan from chorismate
Step 3 of 5: phosphoribosylanthranilate isomerase (EC 5.3.1.24). Genes: trpF (AKA01nite_03860, A0A511ARC8)
  N-(5-phospho-beta-D-ribosyl)anthranilate = 1-(2-carboxyphenylamino)-1-deoxy-D-ribulose 5-phosphate [RHEA:21540]

Pathway: L-tryptophan biosynthesis (amino-acid biosynthesis) in Alkalibacterium kapii.
